Organism: Fragaria vesca
Source: PlantRegMap (part 2 of 5)
Method: promoter scan with the factor's binding motif, no further support

Genes with the motif in their promoter, continued:
gene28302-v1.0-hybrid, gene11747-v1.0-hybrid, gene31768-v1.0-hybrid, gene25686-v1.0-hybrid, gene23695-v1.0-hybrid, gene14295-v1.0-hybrid, gene32276-v1.0-hybrid, gene30269-v1.0-hybrid, gene06470-v1.0-hybrid, gene16911-v1.0-hybrid, gene10343-v1.0-hybrid, gene31709-v1.0-hybrid, gene00860-v1.0-hybrid, gene10554-v1.0-hybrid, gene00398-v1.0-hybrid, gene16379-v1.0-hybrid, gene00287-v1.0-hybrid, gene19758-v1.0-hybrid, gene12775-v1.0-hybrid, gene24807-v1.0-hybrid, gene10424-v1.0-hybrid, gene29921-v1.0-hybrid, gene19791-v1.0-hybrid, gene03420-v1.0-hybrid, gene08596-v1.0-hybrid,
gene08067-v1.0-hybrid, gene17819-v1.0-hybrid, gene14753-v1.0-hybrid, gene29522-v1.0-hybrid, gene30667-v1.0-hybrid, gene11334-v1.0-hybrid, gene29900-v1.0-hybrid, gene18386-v1.0-hybrid, gene04331-v1.0-hybrid, gene13100-v1.0-hybrid, gene08990-v1.0-hybrid, gene28387-v1.0-hybrid, gene03309-v1.0-hybrid, gene14048-v1.0-hybrid, gene10854-v1.0-hybrid, gene11307-v1.0-hybrid, gene05940-v1.0-hybrid, gene25868-v1.0-hybrid, gene09548-v1.0-hybrid, gene18310-v1.0-hybrid, gene05396-v1.0-hybrid, gene32602-v1.0-hybrid, gene08933-v1.0-hybrid, gene13237-v1.0-hybrid, gene15211-v1.0-hybrid,
gene31687-v1.0-hybrid, gene01933-v1.0-hybrid, gene16844-v1.0-hybrid, gene16451-v1.0-hybrid, gene13798-v1.0-hybrid, gene00861-v1.0-hybrid, gene12113-v1.0-hybrid, gene11226-v1.0-hybrid, gene11541-v1.0-hybrid, gene27223-v1.0-hybrid, gene22076-v1.0-hybrid, gene18445-v1.0-hybrid, gene29234-v1.0-hybrid, gene28393-v1.0-hybrid, gene10602-v1.0-hybrid, gene21387-v1.0-hybrid, gene30883-v1.0-hybrid, gene13893-v1.0-hybrid, gene03430-v1.0-hybrid, gene16987-v1.0-hybrid, gene15365-v1.0-hybrid, gene11582-v1.0-hybrid, gene14914-v1.0-hybrid, gene30727-v1.0-hybrid, gene22384-v1.0-hybrid,
gene26046-v1.0-hybrid, gene28495-v1.0-hybrid, gene14463-v1.0-hybrid, gene16762-v1.0-hybrid, gene14483-v1.0-hybrid, gene30060-v1.0-hybrid, gene00599-v1.0-hybrid, gene00404-v1.0-hybrid, gene12387-v1.0-hybrid, gene21891-v1.0-hybrid, gene03427-v1.0-hybrid, gene34810-v1.0-hybrid, gene24638-v1.0-hybrid, gene08331-v1.0-hybrid, gene27917-v1.0-hybrid, gene25919-v1.0-hybrid, gene10475-v1.0-hybrid, gene25257-v1.0-hybrid, gene04203-v1.0-hybrid, gene35081-v1.0-hybrid, gene06078-v1.0-hybrid, gene17918-v1.0-hybrid, gene08108-v1.0-hybrid, gene28507-v1.0-hybrid, gene23005-v1.0-hybrid,
gene11726-v1.0-hybrid, gene03915-v1.0-hybrid, gene00466-v1.0-hybrid, gene29053-v1.0-hybrid, gene10096-v1.0-hybrid, gene14512-v1.0-hybrid, gene17034-v1.0-hybrid, gene01701-v1.0-hybrid, gene13715-v1.0-hybrid, gene05271-v1.0-hybrid, gene09624-v1.0-hybrid, gene01086-v1.0-hybrid, gene09652-v1.0-hybrid, gene25188-v1.0-hybrid, gene00829-v1.0-hybrid, gene27611-v1.0-hybrid, gene13052-v1.0-hybrid, gene22338-v1.0-hybrid, gene09449-v1.0-hybrid, gene00388-v1.0-hybrid, gene14939-v1.0-hybrid, gene21807-v1.0-hybrid, gene22749-v1.0-hybrid, gene28897-v1.0-hybrid, gene33942-v1.0-hybrid,
gene12169-v1.0-hybrid, gene11005-v1.0-hybrid, gene16629-v1.0-hybrid, gene26892-v1.0-hybrid, gene16394-v1.0-hybrid, gene30553-v1.0-hybrid, gene23504-v1.0-hybrid, gene19574-v1.0-hybrid, gene32051-v1.0-hybrid, gene03366-v1.0-hybrid, gene33881-v1.0-hybrid, gene24841-v1.0-hybrid, gene29819-v1.0-hybrid, gene14996-v1.0-hybrid, gene02318-v1.0-hybrid, gene01745-v1.0-hybrid, gene10581-v1.0-hybrid, gene09644-v1.0-hybrid, gene18301-v1.0-hybrid, gene35107-v1.0-hybrid, gene10358-v1.0-hybrid, gene27601-v1.0-hybrid, gene26160-v1.0-hybrid, gene27082-v1.0-hybrid, gene22199-v1.0-hybrid,
gene23640-v1.0-hybrid, gene19885-v1.0-hybrid, gene26128-v1.0-hybrid, gene19394-v1.0-hybrid, gene34702-v1.0-hybrid, gene05470-v1.0-hybrid, gene05314-v1.0-hybrid, gene16534-v1.0-hybrid, gene16663-v1.0-hybrid, gene11101-v1.0-hybrid, gene06564-v1.0-hybrid, gene02205-v1.0-hybrid, gene27753-v1.0-hybrid, gene09411-v1.0-hybrid, gene16488-v1.0-hybrid, gene08628-v1.0-hybrid, gene14018-v1.0-hybrid, gene11602-v1.0-hybrid, gene17169-v1.0-hybrid, gene00848-v1.0-hybrid, gene08171-v1.0-hybrid, gene21380-v1.0-hybrid, gene34633-v1.0-hybrid, gene15489-v1.0-hybrid, gene13016-v1.0-hybrid,
gene32434-v1.0-hybrid, gene08343-v1.0-hybrid, gene21793-v1.0-hybrid, gene11211-v1.0-hybrid, gene26827-v1.0-hybrid, gene10047-v1.0-hybrid, gene12764-v1.0-hybrid, gene31785-v1.0-hybrid, gene20617-v1.0-hybrid, gene21798-v1.0-hybrid, gene16564-v1.0-hybrid, gene04957-v1.0-hybrid, gene30243-v1.0-hybrid, gene03903-v1.0-hybrid, gene15938-v1.0-hybrid, gene12569-v1.0-hybrid, gene22760-v1.0-hybrid, gene32537-v1.0-hybrid, gene22026-v1.0-hybrid, gene26936-v1.0-hybrid, gene30256-v1.0-hybrid, gene16214-v1.0-hybrid, gene12634-v1.0-hybrid, gene34297-v1.0-hybrid, gene23694-v1.0-hybrid,
gene22501-v1.0-hybrid, gene04200-v1.0-hybrid, gene12342-v1.0-hybrid, gene02284-v1.0-hybrid, gene25654-v1.0-hybrid, gene18053-v1.0-hybrid, gene23740-v1.0-hybrid, gene14199-v1.0-hybrid, gene00677-v1.0-hybrid, gene19866-v1.0-hybrid, gene15749-v1.0-hybrid, gene11774-v1.0-hybrid, gene01346-v1.0-hybrid, gene28997-v1.0-hybrid, gene31720-v1.0-hybrid, gene14548-v1.0-hybrid, gene13412-v1.0-hybrid, gene26997-v1.0-hybrid, gene15490-v1.0-hybrid, gene06040-v1.0-hybrid, gene13611-v1.0-hybrid, gene09365-v1.0-hybrid, gene08056-v1.0-hybrid, gene34345-v1.0-hybrid, gene10731-v1.0-hybrid,
gene00559-v1.0-hybrid, gene08424-v1.0-hybrid, gene34614-v1.0-hybrid, gene28836-v1.0-hybrid, gene02613-v1.0-hybrid, gene00755-v1.0-hybrid, gene10198-v1.0-hybrid, gene06749-v1.0-hybrid, gene15173-v1.0-hybrid, gene21438-v1.0-hybrid, gene34390-v1.0-hybrid, gene27474-v1.0-hybrid, gene35086-v1.0-hybrid, gene02503-v1.0-hybrid, gene35073-v1.0-hybrid, gene15605-v1.0-hybrid, gene21479-v1.0-hybrid, gene06761-v1.0-hybrid, gene29986-v1.0-hybrid, gene24356-v1.0-hybrid, gene26596-v1.0-hybrid, gene12406-v1.0-hybrid, gene21749-v1.0-hybrid, gene26678-v1.0-hybrid, gene02623-v1.0-hybrid,
gene24819-v1.0-hybrid, gene26840-v1.0-hybrid, gene18535-v1.0-hybrid, gene30051-v1.0-hybrid, gene30687-v1.0-hybrid, gene25161-v1.0-hybrid, gene19245-v1.0-hybrid, gene19896-v1.0-hybrid, gene01112-v1.0-hybrid, gene31690-v1.0-hybrid, gene35218-v1.0-hybrid, gene23339-v1.0-hybrid, gene02415-v1.0-hybrid, gene06068-v1.0-hybrid, gene14164-v1.0-hybrid, gene18594-v1.0-hybrid, gene28027-v1.0-hybrid, gene11222-v1.0-hybrid, gene00730-v1.0-hybrid, gene08595-v1.0-hybrid, gene17494-v1.0-hybrid, gene25632-v1.0-hybrid, gene27180-v1.0-hybrid, gene22533-v1.0-hybrid, gene30552-v1.0-hybrid,
gene01919-v1.0-hybrid, gene01098-v1.0-hybrid, gene03198-v1.0-hybrid, gene24707-v1.0-hybrid, gene05822-v1.0-hybrid, gene27988-v1.0-hybrid, gene25365-v1.0-hybrid, gene26148-v1.0-hybrid, gene28502-v1.0-hybrid, gene19893-v1.0-hybrid, gene06059-v1.0-hybrid, gene11805-v1.0-hybrid, gene28942-v1.0-hybrid, gene00594-v1.0-hybrid, gene31732-v1.0-hybrid, gene09588-v1.0-hybrid, gene00740-v1.0-hybrid, gene10585-v1.0-hybrid, gene16277-v1.0-hybrid, gene28358-v1.0-hybrid, gene05847-v1.0-hybrid, gene11911-v1.0-hybrid, gene16522-v1.0-hybrid, gene01430-v1.0-hybrid, gene17473-v1.0-hybrid,
gene18788-v1.0-hybrid, gene17343-v1.0-hybrid, gene16693-v1.0-hybrid, gene18375-v1.0-hybrid, gene25452-v1.0-hybrid, gene34809-v1.0-hybrid, gene05905-v1.0-hybrid, gene06438-v1.0-hybrid, gene05994-v1.0-hybrid, gene21782-v1.0-hybrid, gene24159-v1.0-hybrid, gene00866-v1.0-hybrid, gene15289-v1.0-hybrid, gene11643-v1.0-hybrid, gene12448-v1.0-hybrid, gene27236-v1.0-hybrid, gene16946-v1.0-hybrid, gene23378-v1.0-hybrid, gene17301-v1.0-hybrid, gene13644-v1.0-hybrid, gene13966-v1.0-hybrid, gene27489-v1.0-hybrid, gene31938-v1.0-hybrid, gene09969-v1.0-hybrid, gene19861-v1.0-hybrid,
gene28013-v1.0-hybrid, gene31199-v1.0-hybrid, gene05318-v1.0-hybrid, gene07560-v1.0-hybrid, gene23953-v1.0-hybrid, gene21132-v1.0-hybrid, gene28649-v1.0-hybrid, gene27982-v1.0-hybrid, gene02195-v1.0-hybrid, gene29307-v1.0-hybrid, gene01141-v1.0-hybrid, gene32353-v1.0-hybrid, gene28759-v1.0-hybrid, gene17949-v1.0-hybrid, gene18780-v1.0-hybrid, gene13007-v1.0-hybrid, gene09662-v1.0-hybrid, gene26986-v1.0-hybrid, gene30271-v1.0-hybrid, gene14207-v1.0-hybrid, gene14777-v1.0-hybrid, gene24271-v1.0-hybrid, gene10955-v1.0-hybrid, gene10904-v1.0-hybrid, gene19984-v1.0-hybrid,
gene25142-v1.0-hybrid, gene13191-v1.0-hybrid, gene08157-v1.0-hybrid, gene08863-v1.0-hybrid, gene21784-v1.0-hybrid, gene10414-v1.0-hybrid, gene13629-v1.0-hybrid, gene24074-v1.0-hybrid, gene12641-v1.0-hybrid, gene01711-v1.0-hybrid, gene31351-v1.0-hybrid, gene03008-v1.0-hybrid, gene32129-v1.0-hybrid, gene12378-v1.0-hybrid, gene02509-v1.0-hybrid, gene28072-v1.0-hybrid, gene31359-v1.0-hybrid, gene01173-v1.0-hybrid, gene12778-v1.0-hybrid, gene02286-v1.0-hybrid, gene05711-v1.0-hybrid, gene02435-v1.0-hybrid, gene16307-v1.0-hybrid, gene09994-v1.0-hybrid, gene22779-v1.0-hybrid,
gene10613-v1.0-hybrid, gene13264-v1.0-hybrid, gene34744-v1.0-hybrid, gene23080-v1.0-hybrid, gene34240-v1.0-hybrid, gene07404-v1.0-hybrid, gene13029-v1.0-hybrid, gene23704-v1.0-hybrid, gene25336-v1.0-hybrid, gene19575-v1.0-hybrid, gene09516-v1.0-hybrid, gene10317-v1.0-hybrid, gene26845-v1.0-hybrid, gene17582-v1.0-hybrid, gene17130-v1.0-hybrid, gene13158-v1.0-hybrid, gene01378-v1.0-hybrid, gene22692-v1.0-hybrid, gene23398-v1.0-hybrid, gene21856-v1.0-hybrid, gene12485-v1.0-hybrid, gene03331-v1.0-hybrid, gene14574-v1.0-hybrid, gene00801-v1.0-hybrid, gene15933-v1.0-hybrid,
gene23623-v1.0-hybrid, gene26884-v1.0-hybrid, gene07370-v1.0-hybrid, gene22765-v1.0-hybrid, gene29016-v1.0-hybrid, gene17578-v1.0-hybrid, gene28673-v1.0-hybrid, gene18250-v1.0-hybrid, gene23442-v1.0-hybrid, gene01355-v1.0-hybrid, gene13922-v1.0-hybrid, gene12179-v1.0-hybrid, gene31464-v1.0-hybrid, gene31177-v1.0-hybrid, gene27714-v1.0-hybrid, gene14329-v1.0-hybrid, gene34034-v1.0-hybrid, gene23311-v1.0-hybrid, gene32529-v1.0-hybrid, gene24956-v1.0-hybrid, gene20232-v1.0-hybrid, gene24025-v1.0-hybrid, gene21592-v1.0-hybrid, gene03567-v1.0-hybrid, gene28548-v1.0-hybrid,
gene20272-v1.0-hybrid, gene31009-v1.0-hybrid, gene05989-v1.0-hybrid, gene07644-v1.0-hybrid, gene21436-v1.0-hybrid, gene21044-v1.0-hybrid, gene02587-v1.0-hybrid, gene24176-v1.0-hybrid, gene22770-v1.0-hybrid, gene19505-v1.0-hybrid, gene04320-v1.0-hybrid, gene34213-v1.0-hybrid, gene12580-v1.0-hybrid, gene06916-v1.0-hybrid, gene01551-v1.0-hybrid, gene18010-v1.0-hybrid, gene29281-v1.0-hybrid, gene08771-v1.0-hybrid, gene24481-v1.0-hybrid, gene13455-v1.0-hybrid, gene08333-v1.0-hybrid, gene22572-v1.0-hybrid, gene30464-v1.0-hybrid, gene27907-v1.0-hybrid, gene04532-v1.0-hybrid,
gene32539-v1.0-hybrid, gene34048-v1.0-hybrid, gene30621-v1.0-hybrid, gene17313-v1.0-hybrid, gene14086-v1.0-hybrid, gene22507-v1.0-hybrid, gene08655-v1.0-hybrid, gene26422-v1.0-hybrid, gene01838-v1.0-hybrid, gene08764-v1.0-hybrid, gene05269-v1.0-hybrid, gene25429-v1.0-hybrid, gene01831-v1.0-hybrid, gene04245-v1.0-hybrid, gene01792-v1.0-hybrid, gene30370-v1.0-hybrid, gene03548-v1.0-hybrid, gene09590-v1.0-hybrid, gene07452-v1.0-hybrid, gene10254-v1.0-hybrid, gene32410-v1.0-hybrid, gene34442-v1.0-hybrid, gene17424-v1.0-hybrid, gene29954-v1.0-hybrid, gene07756-v1.0-hybrid,
gene09926-v1.0-hybrid, gene11523-v1.0-hybrid, gene09903-v1.0-hybrid, gene15425-v1.0-hybrid, gene23712-v1.0-hybrid, gene09622-v1.0-hybrid, gene28216-v1.0-hybrid, gene14251-v1.0-hybrid, gene16342-v1.0-hybrid, gene07517-v1.0-hybrid, gene07647-v1.0-hybrid, gene31255-v1.0-hybrid, gene34677-v1.0-hybrid, gene01399-v1.0-hybrid, gene30909-v1.0-hybrid, gene13613-v1.0-hybrid, gene15582-v1.0-hybrid, gene34049-v1.0-hybrid, gene01108-v1.0-hybrid, gene32547-v1.0-hybrid, gene31551-v1.0-hybrid, gene12737-v1.0-hybrid, gene16243-v1.0-hybrid, gene13718-v1.0-hybrid, gene02121-v1.0-hybrid,
gene09520-v1.0-hybrid, gene14570-v1.0-hybrid, gene00558-v1.0-hybrid, gene31360-v1.0-hybrid, gene12595-v1.0-hybrid, gene13792-v1.0-hybrid, gene08879-v1.0-hybrid, gene01878-v1.0-hybrid, gene01869-v1.0-hybrid, gene08353-v1.0-hybrid, gene19607-v1.0-hybrid, gene30068-v1.0-hybrid, gene30135-v1.0-hybrid, gene27464-v1.0-hybrid, gene27492-v1.0-hybrid, gene00805-v1.0-hybrid, gene28306-v1.0-hybrid, gene01611-v1.0-hybrid, gene30830-v1.0-hybrid, gene26340-v1.0-hybrid, gene24206-v1.0-hybrid, gene21349-v1.0-hybrid, gene29811-v1.0-hybrid, gene31157-v1.0-hybrid, gene04569-v1.0-hybrid,
gene12672-v1.0-hybrid, gene12265-v1.0-hybrid, gene28914-v1.0-hybrid, gene28661-v1.0-hybrid, gene17480-v1.0-hybrid, gene10838-v1.0-hybrid, gene28600-v1.0-hybrid, gene35052-v1.0-hybrid, gene15591-v1.0-hybrid, gene21520-v1.0-hybrid, gene21532-v1.0-hybrid, gene30740-v1.0-hybrid, gene05718-v1.0-hybrid, gene30562-v1.0-hybrid, gene30276-v1.0-hybrid, gene17586-v1.0-hybrid, gene06732-v1.0-hybrid, gene04806-v1.0-hybrid, gene03224-v1.0-hybrid, gene31127-v1.0-hybrid, gene10494-v1.0-hybrid, gene14932-v1.0-hybrid, gene03445-v1.0-hybrid, gene04920-v1.0-hybrid, gene18912-v1.0-hybrid,
gene13432-v1.0-hybrid, gene22339-v1.0-hybrid, gene28886-v1.0-hybrid, gene10579-v1.0-hybrid, gene14378-v1.0-hybrid, gene02584-v1.0-hybrid, gene11734-v1.0-hybrid, gene23718-v1.0-hybrid, gene12629-v1.0-hybrid, gene17002-v1.0-hybrid, gene08209-v1.0-hybrid, gene16275-v1.0-hybrid, gene16132-v1.0-hybrid, gene14169-v1.0-hybrid, gene29042-v1.0-hybrid, gene17876-v1.0-hybrid, gene09719-v1.0-hybrid, gene12593-v1.0-hybrid, gene09033-v1.0-hybrid, gene24039-v1.0-hybrid, gene01209-v1.0-hybrid, gene28566-v1.0-hybrid, gene16117-v1.0-hybrid, gene18180-v1.0-hybrid, gene10487-v1.0-hybrid,
gene34644-v1.0-hybrid, gene31474-v1.0-hybrid, gene07749-v1.0-hybrid, gene19802-v1.0-hybrid, gene34872-v1.0-hybrid, gene11697-v1.0-hybrid, gene17326-v1.0-hybrid, gene23023-v1.0-hybrid, gene20964-v1.0-hybrid, gene30503-v1.0-hybrid, gene27305-v1.0-hybrid, gene21008-v1.0-hybrid, gene26520-v1.0-hybrid, gene23980-v1.0-hybrid, gene04773-v1.0-hybrid, gene04871-v1.0-hybrid, gene19241-v1.0-hybrid, gene05677-v1.0-hybrid, gene18951-v1.0-hybrid, gene26119-v1.0-hybrid, gene11683-v1.0-hybrid, gene09739-v1.0-hybrid, gene20346-v1.0-hybrid, gene02569-v1.0-hybrid, gene18588-v1.0-hybrid,
gene27080-v1.0-hybrid, gene01660-v1.0-hybrid, gene15043-v1.0-hybrid, gene13143-v1.0-hybrid, gene08295-v1.0-hybrid, gene33971-v1.0-hybrid, gene21466-v1.0-hybrid, gene26515-v1.0-hybrid, gene16918-v1.0-hybrid, gene28838-v1.0-hybrid, gene17015-v1.0-hybrid, gene01558-v1.0-hybrid, gene06578-v1.0-hybrid, gene25598-v1.0-hybrid, gene05977-v1.0-hybrid, gene25221-v1.0-hybrid, gene23643-v1.0-hybrid, gene05336-v1.0-hybrid, gene23176-v1.0-hybrid, gene01594-v1.0-hybrid, gene23978-v1.0-hybrid, gene08802-v1.0-hybrid, gene10959-v1.0-hybrid, gene23561-v1.0-hybrid, gene29140-v1.0-hybrid,
gene23579-v1.0-hybrid, gene06806-v1.0-hybrid, gene12096-v1.0-hybrid, gene02302-v1.0-hybrid, gene18782-v1.0-hybrid, gene20606-v1.0-hybrid, gene03699-v1.0-hybrid, gene23537-v1.0-hybrid, gene14569-v1.0-hybrid, gene07833-v1.0-hybrid, gene35145-v1.0-hybrid, gene11237-v1.0-hybrid, gene04239-v1.0-hybrid, gene02363-v1.0-hybrid, gene18189-v1.0-hybrid, gene09296-v1.0-hybrid, gene05410-v1.0-hybrid, gene25762-v1.0-hybrid, gene15422-v1.0-hybrid, gene06507-v1.0-hybrid, gene13174-v1.0-hybrid, gene26774-v1.0-hybrid, gene24179-v1.0-hybrid, gene27029-v1.0-hybrid, gene15324-v1.0-hybrid,
gene21126-v1.0-hybrid, gene30259-v1.0-hybrid, gene17522-v1.0-hybrid, gene31010-v1.0-hybrid, gene09556-v1.0-hybrid, gene23530-v1.0-hybrid, gene21459-v1.0-hybrid, gene27206-v1.0-hybrid, gene17214-v1.0-hybrid, gene09300-v1.0-hybrid, gene00574-v1.0-hybrid, gene28223-v1.0-hybrid, gene22097-v1.0-hybrid, gene17915-v1.0-hybrid, gene16563-v1.0-hybrid, gene11042-v1.0-hybrid, gene15152-v1.0-hybrid, gene31446-v1.0-hybrid, gene04542-v1.0-hybrid, gene12369-v1.0-hybrid, gene01769-v1.0-hybrid, gene25108-v1.0-hybrid, gene11247-v1.0-hybrid, gene22787-v1.0-hybrid, gene08549-v1.0-hybrid,
gene09349-v1.0-hybrid, gene15796-v1.0-hybrid, gene20828-v1.0-hybrid, gene03720-v1.0-hybrid, gene20243-v1.0-hybrid, gene17750-v1.0-hybrid, gene23797-v1.0-hybrid, gene30436-v1.0-hybrid, gene15769-v1.0-hybrid, gene17851-v1.0-hybrid, gene00931-v1.0-hybrid, gene18906-v1.0-hybrid, gene25561-v1.0-hybrid, gene20610-v1.0-hybrid, gene25635-v1.0-hybrid, gene10855-v1.0-hybrid, gene00536-v1.0-hybrid, gene35195-v1.0-hybrid, gene30517-v1.0-hybrid, gene32344-v1.0-hybrid, gene09490-v1.0-hybrid, gene32231-v1.0-hybrid, gene09185-v1.0-hybrid, gene19851-v1.0-hybrid, gene29247-v1.0-hybrid,
gene30990-v1.0-hybrid, gene22318-v1.0-hybrid, gene24550-v1.0-hybrid, gene05771-v1.0-hybrid, gene13981-v1.0-hybrid, gene16174-v1.0-hybrid, gene11059-v1.0-hybrid, gene30875-v1.0-hybrid, gene11463-v1.0-hybrid, gene16804-v1.0-hybrid, gene17775-v1.0-hybrid, gene03765-v1.0-hybrid, gene30784-v1.0-hybrid, gene30287-v1.0-hybrid, gene05929-v1.0-hybrid, gene12895-v1.0-hybrid, gene18089-v1.0-hybrid, gene18411-v1.0-hybrid, gene27698-v1.0-hybrid, gene01595-v1.0-hybrid, gene16124-v1.0-hybrid, gene15297-v1.0-hybrid, gene24369-v1.0-hybrid, gene11245-v1.0-hybrid, gene00646-v1.0-hybrid,
gene09998-v1.0-hybrid, gene05344-v1.0-hybrid, gene15003-v1.0-hybrid, gene17641-v1.0-hybrid, gene29558-v1.0-hybrid, gene23580-v1.0-hybrid, gene19838-v1.0-hybrid, gene12199-v1.0-hybrid, gene28042-v1.0-hybrid, gene21537-v1.0-hybrid, gene25235-v1.0-hybrid, gene16504-v1.0-hybrid, gene25870-v1.0-hybrid, gene15448-v1.0-hybrid, gene35013-v1.0-hybrid, gene23710-v1.0-hybrid, gene03312-v1.0-hybrid, gene14668-v1.0-hybrid, gene29455-v1.0-hybrid, gene18222-v1.0-hybrid, gene15939-v1.0-hybrid, gene24165-v1.0-hybrid, gene29132-v1.0-hybrid, gene11713-v1.0-hybrid, gene20859-v1.0-hybrid,
gene00933-v1.0-hybrid, gene01602-v1.0-hybrid, gene06469-v1.0-hybrid, gene21455-v1.0-hybrid, gene07653-v1.0-hybrid, gene14720-v1.0-hybrid, gene05280-v1.0-hybrid, gene32047-v1.0-hybrid, gene10244-v1.0-hybrid, gene34428-v1.0-hybrid, gene22186-v1.0-hybrid, gene12071-v1.0-hybrid, gene03939-v1.0-hybrid, gene11937-v1.0-hybrid, gene10221-v1.0-hybrid, gene09890-v1.0-hybrid, gene22597-v1.0-hybrid, gene19626-v1.0-hybrid, gene29450-v1.0-hybrid, gene11021-v1.0-hybrid, gene26962-v1.0-hybrid, gene11270-v1.0-hybrid, gene18324-v1.0-hybrid, gene06728-v1.0-hybrid, gene02525-v1.0-hybrid,
gene16383-v1.0-hybrid, gene01569-v1.0-hybrid, gene31337-v1.0-hybrid, gene07363-v1.0-hybrid, gene06286-v1.0-hybrid, gene11912-v1.0-hybrid, gene09051-v1.0-hybrid, gene14704-v1.0-hybrid, gene04767-v1.0-hybrid, gene25194-v1.0-hybrid, gene27576-v1.0-hybrid, gene22480-v1.0-hybrid, gene09705-v1.0-hybrid, gene25920-v1.0-hybrid, gene10993-v1.0-hybrid, gene21032-v1.0-hybrid, gene35144-v1.0-hybrid, gene07855-v1.0-hybrid, gene20309-v1.0-hybrid, gene13924-v1.0-hybrid, gene29287-v1.0-hybrid, gene02704-v1.0-hybrid, gene31345-v1.0-hybrid, gene20151-v1.0-hybrid, gene00100-v1.0-hybrid,
gene34600-v1.0-hybrid, gene01997-v1.0-hybrid, gene10953-v1.0-hybrid, gene28111-v1.0-hybrid, gene15908-v1.0-hybrid, gene08258-v1.0-hybrid, gene13500-v1.0-hybrid, gene00619-v1.0-hybrid, gene13180-v1.0-hybrid, gene18307-v1.0-hybrid, gene01584-v1.0-hybrid, gene20907-v1.0-hybrid, gene32190-v1.0-hybrid, gene09197-v1.0-hybrid, gene20676-v1.0-hybrid, gene17291-v1.0-hybrid, gene16614-v1.0-hybrid, gene30712-v1.0-hybrid, gene25432-v1.0-hybrid, gene00403-v1.0-hybrid, gene08721-v1.0-hybrid, gene18789-v1.0-hybrid, gene10594-v1.0-hybrid, gene06169-v1.0-hybrid, gene14447-v1.0-hybrid,
gene30450-v1.0-hybrid, gene11767-v1.0-hybrid, gene00979-v1.0-hybrid, gene13370-v1.0-hybrid, gene12964-v1.0-hybrid, gene21554-v1.0-hybrid, gene30961-v1.0-hybrid, gene02153-v1.0-hybrid, gene26478-v1.0-hybrid, gene32684-v1.0-hybrid, gene11779-v1.0-hybrid, gene12577-v1.0-hybrid, gene08770-v1.0-hybrid, gene32037-v1.0-hybrid, gene00969-v1.0-hybrid, gene31003-v1.0-hybrid, gene19087-v1.0-hybrid, gene26144-v1.0-hybrid, gene01063-v1.0-hybrid, gene08581-v1.0-hybrid, gene00241-v1.0-hybrid, gene01360-v1.0-hybrid, gene17449-v1.0-hybrid, gene32628-v1.0-hybrid, gene24694-v1.0-hybrid,
gene28550-v1.0-hybrid, gene31749-v1.0-hybrid, gene31862-v1.0-hybrid, gene18952-v1.0-hybrid, gene32513-v1.0-hybrid, gene34955-v1.0-hybrid, gene34844-v1.0-hybrid, gene29151-v1.0-hybrid, gene34028-v1.0-hybrid, gene03238-v1.0-hybrid, gene18467-v1.0-hybrid, gene29905-v1.0-hybrid, gene10308-v1.0-hybrid, gene32397-v1.0-hybrid, gene10601-v1.0-hybrid, gene31317-v1.0-hybrid, gene21003-v1.0-hybrid, gene23275-v1.0-hybrid, gene20865-v1.0-hybrid, gene28493-v1.0-hybrid, gene05919-v1.0-hybrid, gene29996-v1.0-hybrid, gene00879-v1.0-hybrid, gene29566-v1.0-hybrid, gene06041-v1.0-hybrid,
gene01626-v1.0-hybrid, gene26886-v1.0-hybrid, gene03659-v1.0-hybrid, gene27727-v1.0-hybrid, gene15464-v1.0-hybrid, gene21448-v1.0-hybrid, gene18741-v1.0-hybrid, gene17361-v1.0-hybrid, gene22608-v1.0-hybrid, gene25569-v1.0-hybrid, gene29703-v1.0-hybrid, gene12624-v1.0-hybrid, gene09787-v1.0-hybrid, gene22773-v1.0-hybrid, gene06879-v1.0-hybrid, gene20693-v1.0-hybrid, gene01459-v1.0-hybrid, gene16726-v1.0-hybrid, gene23609-v1.0-hybrid, gene21624-v1.0-hybrid, gene27807-v1.0-hybrid, gene14460-v1.0-hybrid, gene17213-v1.0-hybrid, gene13873-v1.0-hybrid, gene27514-v1.0-hybrid,
gene09321-v1.0-hybrid, gene31301-v1.0-hybrid, gene19048-v1.0-hybrid, gene08517-v1.0-hybrid, gene32644-v1.0-hybrid, gene19751-v1.0-hybrid, gene00480-v1.0-hybrid, gene27185-v1.0-hybrid, gene05455-v1.0-hybrid, gene20171-v1.0-hybrid, gene22921-v1.0-hybrid, gene29660-v1.0-hybrid, gene14808-v1.0-hybrid, gene31719-v1.0-hybrid, gene07902-v1.0-hybrid, gene16328-v1.0-hybrid, gene27705-v1.0-hybrid, gene26290-v1.0-hybrid, gene23714-v1.0-hybrid, gene09174-v1.0-hybrid, gene12269-v1.0-hybrid, gene29482-v1.0-hybrid, gene15884-v1.0-hybrid, gene13159-v1.0-hybrid, gene13332-v1.0-hybrid,
gene08434-v1.0-hybrid, gene28648-v1.0-hybrid, gene11115-v1.0-hybrid, gene33424-v1.0-hybrid, gene31368-v1.0-hybrid, gene11028-v1.0-hybrid, gene26812-v1.0-hybrid, gene08217-v1.0-hybrid, gene09847-v1.0-hybrid, gene12835-v1.0-hybrid, gene31487-v1.0-hybrid, gene18244-v1.0-hybrid, gene25416-v1.0-hybrid, gene05796-v1.0-hybrid, gene05939-v1.0-hybrid, gene12432-v1.0-hybrid, gene09249-v1.0-hybrid, gene33409-v1.0-hybrid, gene30520-v1.0-hybrid, gene29994-v1.0-hybrid, gene26743-v1.0-hybrid, gene09293-v1.0-hybrid, gene06310-v1.0-hybrid, gene22816-v1.0-hybrid, gene16822-v1.0-hybrid,
gene04872-v1.0-hybrid, gene03717-v1.0-hybrid, gene30112-v1.0-hybrid, gene12410-v1.0-hybrid, gene22531-v1.0-hybrid, gene25736-v1.0-hybrid, gene01900-v1.0-hybrid, gene24272-v1.0-hybrid, gene18772-v1.0-hybrid, gene02304-v1.0-hybrid, gene19856-v1.0-hybrid, gene01795-v1.0-hybrid, gene29587-v1.0-hybrid, gene15391-v1.0-hybrid, gene12473-v1.0-hybrid, gene03938-v1.0-hybrid, gene00754-v1.0-hybrid, gene08960-v1.0-hybrid, gene09494-v1.0-hybrid, gene25855-v1.0-hybrid, gene08797-v1.0-hybrid, gene00940-v1.0-hybrid, gene28839-v1.0-hybrid, gene05543-v1.0-hybrid, gene22656-v1.0-hybrid,
gene29166-v1.0-hybrid, gene12194-v1.0-hybrid, gene08267-v1.0-hybrid, gene19753-v1.0-hybrid, gene25543-v1.0-hybrid, gene14747-v1.0-hybrid, gene21709-v1.0-hybrid, gene34170-v1.0-hybrid, gene05999-v1.0-hybrid, gene24257-v1.0-hybrid, gene14955-v1.0-hybrid, gene11980-v1.0-hybrid, gene11402-v1.0-hybrid, gene03616-v1.0-hybrid, gene05851-v1.0-hybrid, gene28896-v1.0-hybrid, gene21656-v1.0-hybrid, gene02447-v1.0-hybrid, gene28681-v1.0-hybrid, gene17653-v1.0-hybrid, gene28297-v1.0-hybrid, gene02126-v1.0-hybrid, gene09501-v1.0-hybrid, gene00325-v1.0-hybrid, gene03494-v1.0-hybrid,
gene11613-v1.0-hybrid, gene20247-v1.0-hybrid, gene03416-v1.0-hybrid, gene13756-v1.0-hybrid, gene02268-v1.0-hybrid, gene12472-v1.0-hybrid, gene08470-v1.0-hybrid, gene07466-v1.0-hybrid, gene22172-v1.0-hybrid, gene10060-v1.0-hybrid, gene10144-v1.0-hybrid, gene01770-v1.0-hybrid, gene00449-v1.0-hybrid, gene21915-v1.0-hybrid, gene08430-v1.0-hybrid, gene10757-v1.0-hybrid, gene06721-v1.0-hybrid, gene08788-v1.0-hybrid, gene12308-v1.0-hybrid, gene13982-v1.0-hybrid, gene17060-v1.0-hybrid, gene29371-v1.0-hybrid, gene10079-v1.0-hybrid, gene09137-v1.0-hybrid, gene16038-v1.0-hybrid,
gene28760-v1.0-hybrid, gene32516-v1.0-hybrid, gene24799-v1.0-hybrid, gene20646-v1.0-hybrid, gene02501-v1.0-hybrid, gene28099-v1.0-hybrid, gene23628-v1.0-hybrid, gene00980-v1.0-hybrid, gene06605-v1.0-hybrid, gene34422-v1.0-hybrid, gene27298-v1.0-hybrid, gene27858-v1.0-hybrid, gene02329-v1.0-hybrid, gene05125-v1.0-hybrid, gene15970-v1.0-hybrid, gene31180-v1.0-hybrid, gene25994-v1.0-hybrid, gene12335-v1.0-hybrid, gene07676-v1.0-hybrid, gene15430-v1.0-hybrid, gene17111-v1.0-hybrid, gene02311-v1.0-hybrid, gene27999-v1.0-hybrid, gene17539-v1.0-hybrid, gene25966-v1.0-hybrid,
gene09550-v1.0-hybrid, gene21650-v1.0-hybrid, gene30372-v1.0-hybrid, gene20420-v1.0-hybrid, gene13437-v1.0-hybrid, gene17659-v1.0-hybrid, gene22198-v1.0-hybrid, gene05248-v1.0-hybrid, gene03973-v1.0-hybrid, gene11548-v1.0-hybrid, gene15784-v1.0-hybrid, gene19935-v1.0-hybrid, gene00706-v1.0-hybrid, gene29764-v1.0-hybrid, gene10533-v1.0-hybrid, gene00843-v1.0-hybrid, gene12747-v1.0-hybrid, gene26893-v1.0-hybrid, gene30265-v1.0-hybrid, gene07806-v1.0-hybrid, gene25177-v1.0-hybrid, gene21766-v1.0-hybrid, gene20636-v1.0-hybrid, gene26284-v1.0-hybrid, gene22620-v1.0-hybrid,
gene25321-v1.0-hybrid, gene22510-v1.0-hybrid, gene20476-v1.0-hybrid, gene09803-v1.0-hybrid, gene00162-v1.0-hybrid, gene16331-v1.0-hybrid, gene15232-v1.0-hybrid, gene27048-v1.0-hybrid, gene30863-v1.0-hybrid, gene08381-v1.0-hybrid, gene26619-v1.0-hybrid, gene12983-v1.0-hybrid, gene04912-v1.0-hybrid, gene31383-v1.0-hybrid, gene02690-v1.0-hybrid, gene28859-v1.0-hybrid, gene15525-v1.0-hybrid, gene09034-v1.0-hybrid, gene06846-v1.0-hybrid, gene03347-v1.0-hybrid, gene31163-v1.0-hybrid, gene24067-v1.0-hybrid, gene19086-v1.0-hybrid, gene12396-v1.0-hybrid, gene20616-v1.0-hybrid,
gene25162-v1.0-hybrid, gene01234-v1.0-hybrid, gene20404-v1.0-hybrid, gene16382-v1.0-hybrid, gene05764-v1.0-hybrid, gene03032-v1.0-hybrid, gene30049-v1.0-hybrid, gene21513-v1.0-hybrid, gene01986-v1.0-hybrid, gene03495-v1.0-hybrid, gene12371-v1.0-hybrid, gene07393-v1.0-hybrid, gene05294-v1.0-hybrid, gene17948-v1.0-hybrid, gene08773-v1.0-hybrid, gene14735-v1.0-hybrid, gene31888-v1.0-hybrid, gene07758-v1.0-hybrid, gene04977-v1.0-hybrid, gene15275-v1.0-hybrid, gene23247-v1.0-hybrid, gene11031-v1.0-hybrid, gene18766-v1.0-hybrid, gene06121-v1.0-hybrid, gene26303-v1.0-hybrid,
gene18732-v1.0-hybrid, gene05825-v1.0-hybrid, gene07416-v1.0-hybrid, gene02727-v1.0-hybrid, gene23719-v1.0-hybrid, gene20456-v1.0-hybrid, gene13090-v1.0-hybrid, gene21388-v1.0-hybrid, gene07857-v1.0-hybrid, gene15980-v1.0-hybrid, gene27554-v1.0-hybrid, gene12684-v1.0-hybrid, gene08117-v1.0-hybrid, gene22551-v1.0-hybrid, gene11933-v1.0-hybrid, gene25877-v1.0-hybrid, gene01786-v1.0-hybrid, gene19506-v1.0-hybrid, gene15386-v1.0-hybrid, gene27252-v1.0-hybrid, gene08385-v1.0-hybrid, gene12878-v1.0-hybrid, gene18850-v1.0-hybrid, gene04253-v1.0-hybrid, gene14022-v1.0-hybrid

Regulon: gene08483-v1.0-hybrid targets
